Protein biosynthesis > ribosome biogenesis > rRNA biosynthesis > rRNA transcription > rDNA chromatin transcription factor (NCL)
Ceratophyllum demersum, MapMan bin assignment (PLAZA 5.0)

Identifier: 17.1.1.1.1
Parent bin: Protein biosynthesis > ribosome biogenesis > rRNA biosynthesis > rRNA transcription

Genes assigned to this bin (4):
- CDE05G1740
- CDE12G0003
- CDE01G0413
- CDE02G0625
